DUMP biosynthesis in Aspergillus novofumigatus IBT 16806

Class: Pyrimidine metabolism. Proteins placed by automatic annotation (unreviewed entries).

Sub-pathway: dUMP from dCTP (dUTP route)
Step 2 of 2: dUTP diphosphatase (EC 3.6.1.23). Genes: P174DRAFT_464106 (A0A2I1BWC9)
  dUTP + H2O = dUMP + diphosphate + H(+) [RHEA:10248]
